L-cysteine biosynthesis in Jannaschia helgolandensis

Class: Amino-acid biosynthesis. Proteins placed by automatic annotation (unreviewed entries).

Sub-pathway: L-cysteine from L-serine
Step 1 of 2: serine O-acetyltransferase (EC 2.3.1.30). Genes: SAMN04488526_2294 (A0A1H7NU51)
  L-serine + acetyl-CoA = O-acetyl-L-serine + CoA [RHEA:24560]
